Organism: Elaeis guineensis
Source: MapMan bin assignment (PLAZA 5.0)

Genes assigned to this bin (1):
- p5.00_sc00017_p0129

MapMan bin: DNA damage response > nucleotide excision repair (NER) > multi-functional TFIIh complex > core module > subunit TFB2
Identifier: 14.6.3.2.5
Parent bin: DNA damage response > nucleotide excision repair (NER) > multi-functional TFIIh complex > core module
